One subsystem of AGORA2 Klebsiella oxytoca ERR2221399, a genome-scale metabolic model of Klebsiella oxytoca ERR2221399, version 2.01: 6 reactions and 4 genes.
Reactions are grouped by the subsystem they have in other AGORA2 strains.

1. L-ascorbate 6-phosphate lactonase, EC 3.1.1.-
   L-ascorbate-6-phosphate + H2O => 3-keto-L-gulonate-6-phosphate + H+  (cytoplasm)
   Genes: ERR2221399.contigs.RAST.CDS.5533

2. galactarate dehydratase, EC 4.2.1.42
   D-Galactarate => 5-Dehydro-4-deoxy-D-glucarate + H2O  (cytoplasm)
   Genes: ERR2221399.contigs.RAST.CDS.2003

3. 5-dehydro-4-deoxyglucarate aldolase, EC 4.1.2.20
   5-Dehydro-4-deoxy-D-glucarate => 2-Hydroxy-3-oxopropanoate + Pyruvate  (cytoplasm)
   Genes: ERR2221399.contigs.RAST.CDS.2001

4. 2-dehydro-3-deoxyglucarate aldolase (EC 4.1.2.20)
   2-Hydroxy-3-oxopropanoate + Pyruvate <=> 2-Dehydro-3-deoxy-D-glucarate  (cytoplasm)
   Genes: ERR2221399.contigs.RAST.CDS.2001

5. glucarate dehydratase, EC 4.2.1.40
   D-glucarate(2-) => 5-Dehydro-4-deoxy-D-glucarate + H2O  (cytoplasm)
   Genes: ERR2221399.contigs.RAST.CDS.3950

6. D-glucarate hydro-lyase, EC 4.2.1.40
   D-glucarate(2-) => 2-Dehydro-3-deoxy-D-glucarate + H2O  (cytoplasm)
   Genes: ERR2221399.contigs.RAST.CDS.3950

Genes: ERR2221399.contigs.RAST.CDS.2001, ERR2221399.contigs.RAST.CDS.5533, ERR2221399.contigs.RAST.CDS.2003, ERR2221399.contigs.RAST.CDS.3950

Subsystem: Ascorbate and aldarate metabolism